UDP-alpha-D-glucuronate biosynthesis in [Clostridium] fimetarium

Class: Nucleotide-sugar biosynthesis. Proteins placed by automatic annotation (unreviewed entries).

Sub-pathway: UDP-alpha-D-glucuronate from UDP-alpha-D-glucose
Step 1 of 1: UDP-glucose 6-dehydrogenase (EC 1.1.1.22). Genes: SAMN05421659_10589 (A0A1I0PHQ5)
  UDP-alpha-D-glucose + 2 NAD(+) + H2O = UDP-alpha-D-glucuronate + 2 NADH + 3 H(+) [RHEA:23596]
